Protoheme biosynthesis in Mytilus coruscus

Class: Porphyrin-containing compound metabolism. Proteins placed by automatic annotation (unreviewed entries).

Sub-pathway: protoheme from protoporphyrin-IX
Step 1 of 1: protoporphyrin ferrochelatase (EC 4.98.1.1). Genes: MCOR_23313 (A0A6J8BVC4)
  heme b + 2 H(+) = protoporphyrin IX + Fe(2+) [RHEA:22584]
